Organism: Vanilla planifolia
Source: MapMan bin assignment (PLAZA 5.0)

Genes assigned to this bin (9):
HPP92_006764, HPP92_006778, HPP92_012040, HPP92_012041, HPP92_019709, HPP92_019784, HPP92_022848, HPP92_024030, HPP92_026126

MapMan bin: Cell wall organisation > hemicellulose > xylan > modification and degradation > xylan O-acetyltransferase (XOAT)
Identifier: 21.2.2.2.2
Parent bin: Cell wall organisation > hemicellulose > xylan > modification and degradation
